Organism: Mycoplasmopsis anatis 1340. Proteins placed by automatic annotation (unreviewed entries).

Member: thymidylate synthase (EC 2.1.1.45). Genes: thyA (GIG_03347, F9QE41)
  dUMP + (6R)-5,10-methylene-5,6,7,8-tetrahydrofolate = 7,8-dihydrofolate + dTMP [RHEA:12104]

Pathway: dTTP biosynthesis (pyrimidine metabolism) in Mycoplasmopsis anatis 1340.
